Hopanoid biosynthesis in Hyphomicrobium facile

Class: Secondary metabolite biosynthesis. Proteins placed by automatic annotation (unreviewed entries).

Other members. Genes: SAMN04488557_2543 (A0A1I7NKX1)
